L-glutamate degradation IV

Organism: Trifolium pratense
Source: RedcloverCyc enzyme list, placed on PMN pathways by enzyme name (computationally predicted pathway/genome database)

Identifier: PWY-4321
Synonyms: GABA shunt; 4-aminobutyrate shunt; γ-aminobutyrate shunt
Pathway class: L-glutamate Degradation
Evidence in the reference record: computational

Summary (from the reference record of this pathway):
4-aminobutanoate (GABA) is the major inhibitory neurotransmitter in the mammalian brain. Recent findings suggest that GABA has a role as a signal molecule in plants as well [PMID 15003233]. In both animals and plants GABA is produced by the cytosolic enzyme glutamate decarboxylase. GABA is degraded to succinate by the enzymes γ-aminobutyrate transaminase and NAD-dependent succinate semialdehyde dehydrogenase. The transamination of (GABA) with 2-oxoglutarate to form succinate semialdehyde was first discovered in mammalian brain [PMID 13044808]. The action of these three enzymes combined defines a short pathway known as the GABA shunt, since it channels glutamate into the the TCA cycle I (prokaryotic) bypassing two steps of that cycle. This eukaryotic pathway starts at the cytosol, where GABA is formed from glutamate. GABA then enters the mytochondrion, where the other two enzymes operate [PMID 15003233]. An alternative route of converting succinic semialdehyde is via the cytosolic enzyme γ-hydroxybutyrate dehydrogenase. The role of the alternative product 4-hydroxybutyrate in plants is unclear. While mammals only have 2-oxoglutarate-dependent GABA-transaminase (see GABA shunt), both 2-oxoglutarate-dependent and pyruvate-dependent GABA-transaminase activities have been detected in crude plant extracts. The physiological roles and significance of this pathway include: 1) Assimilates carbons from glutamate to succinate which then enters the TCA cycle and thus functions as part of the mechanism plants use to maintain the carbon-nitrogen balance; 2) Protects plants from oxidative stress by providing the mitochondrial respiratory chain with NADH and succinate, generated in the succinic semialdehyde dehydrogenase reaction; 3) Glutamate decarboxylase (GAD) is activated by acidic pH, and that the reaction catalyzed by GAD removes protons suggesting the pathway may also regulate the cytosolic pH balance; 4) The intermediate metabolite γ-aminobutyrate (GABA) is speculated to function as a nitrogen storage form, a deterrent of plant pathogen, an osmo-regulator, and a plant signal molecule involved in pollen tube growth. For a comprehensive review see [PMID 15003233].

Steps:
1. L-glutamate + H+ => 4-aminobutanoate + CO2 (EC 4.1.1.15; GLUTDECARBOX-RXN)
   enzyme: glutamate decarboxylase A, encoded by TP57577_TGAC_V2_GENE28015, TP57577_TGAC_V2_GENE26667, TP57577_TGAC_V2_GENE18883, TP57577_TGAC_V2_GENE18890, TP57577_TGAC_V2_GENE11913
2. 4-aminobutanoate + 2-oxoglutarate => succinate semialdehyde + L-glutamate (EC 2.6.1.19; GABATRANSAM-RXN)
   enzyme: 4-aminobutyrate aminotransferase, encoded by TP57577_TGAC_V2_GENE35755, TP57577_TGAC_V2_GENE21260, TP57577_TGAC_V2_GENE29639, TP57577_TGAC_V2_GENE16133
3. H+ + NADPH + succinate semialdehyde => NADP+ + 4-hydroxybutanoate (EC 1.1.1; RXN-11002)
   enzyme: succinate semialdehyde reductase (NADPH), encoded by TP57577_TGAC_V2_GENE5146, TP57577_TGAC_V2_GENE12844
4. 4-aminobutanoate + pyruvate => succinate semialdehyde + L-alanine (EC 2.6.1.96; RXN-6902)
   enzyme: gamma aminobutyrate transaminase, encoded by TP57577_TGAC_V2_GENE35755, TP57577_TGAC_V2_GENE21260, TP57577_TGAC_V2_GENE29639, TP57577_TGAC_V2_GENE16133
   follows step 1
5. succinate semialdehyde + H2O + NAD+ => succinate + NADH + 2 H+ (EC 1.2.1.24; SUCCINATE-SEMIALDEHYDE-DEHYDROGENASE-RXN)
   enzyme: succinate semialdehyde dehydrogenase (NAD+), encoded by TP57577_TGAC_V2_GENE28436
   follows step 2

Genes (12): TP57577_TGAC_V2_GENE28015, TP57577_TGAC_V2_GENE26667, TP57577_TGAC_V2_GENE18883, TP57577_TGAC_V2_GENE18890, TP57577_TGAC_V2_GENE11913, TP57577_TGAC_V2_GENE35755, TP57577_TGAC_V2_GENE21260, TP57577_TGAC_V2_GENE29639, TP57577_TGAC_V2_GENE16133, TP57577_TGAC_V2_GENE5146, TP57577_TGAC_V2_GENE12844, TP57577_TGAC_V2_GENE28436
